Glycerol degradation via glycerol kinase pathway in Fimbriimonas ginsengisoli Gsoil 348

Class: Polyol metabolism. Proteins placed by automatic annotation (unreviewed entries).

Sub-pathway: sn-glycerol 3-phosphate from glycerol
Step 1 of 1: glycerol kinase (EC 2.7.1.30). Genes: glpK (OP10G_0201, A0A068NPS6)
  glycerol + ATP = sn-glycerol 3-phosphate + ADP + H(+) [RHEA:21644]
